Organism: Oryza sativa Japonica Group
Source: MapMan bin assignment (MapMan store resource 541)

Genes assigned to this bin (1):
- LOC4344179 (N6-mAMP deaminase)

MapMan bin: Nucleotide metabolism > purines > GMP biosynthesis > AMP deaminase activities > N6-methylated-AMP deaminase (MAPDA/ADAL)
Identifier: 6.1.2.1.2
Parent bin: Nucleotide metabolism > purines > GMP biosynthesis > AMP deaminase activities
